D-ribose degradation in Aquisphaera giovannonii

Class: Carbohydrate metabolism. Proteins placed by automatic annotation (unreviewed entries).

Sub-pathway: D-ribose 5-phosphate from beta-D-ribopyranose
Step 2 of 2: ribokinase (EC 2.7.1.15). Genes: rbsK (OJF2_11850, A0A5B9VW65)
  D-ribose + ATP = D-ribose 5-phosphate + ADP + H(+) [RHEA:13697]
